KBase model GCF_000828715.1: Transport, Inner Membrane
Organism: Winogradskyella sp. PG-2
6 reactions and 6 genes.
The model file names no subsystems; reactions are grouped by the subsystem or pathway that their identifiers have in BiGG, VMH, KEGG or MetaCyc, so a group may be only a fragment of its pathway.

1. Cob(1)alamin transport via ABC system, EC 3.6.3.33
   H2O [cytosol] + ATP [cytosol] + Cbl [extracellular space] => ADP [cytosol] + Phosphate [cytosol] + H+ [cytosol] + Cbl [cytosol]
   Genes: WPG_RS12685 and WPG_RS12680 and WPG_RS12690

2. D-xylose transport in via proton symport
   H+ [extracellular space] + Xylose [extracellular space] <=> H+ [cytosol] + Xylose [cytosol]
   Genes: WPG_RS09160

3. acetoacetate transport via proton symport
   H+ [extracellular space] + Acetoacetate [extracellular space] <=> H+ [cytosol] + Acetoacetate [cytosol]
   Genes: WPG_RS13420

4. Butyrate transport via proton symport, reversible
   H+ [extracellular space] + Butyrate [extracellular space] <=> H+ [cytosol] + Butyrate [cytosol]
   Genes: WPG_RS13420

5. manganese transport in via proton symport, EC 2.A.55.-.-
   Mn2+ [extracellular space] + H+ [extracellular space] => Mn2+ [cytosol] + H+ [cytosol]
   Genes: WPG_RS16560

6. D-glucose transport via PEP:Pyr PTS
   D-Glucose [extracellular space] + Phosphoenolpyruvate [cytosol] => Pyruvate [cytosol] + D-glucose-6-phosphate [cytosol]